MapMan bin: Cellular respiration > oxidative phosphorylation > alternative NAD(P)H dehydrogenase activities > mitochondrial uncoupling protein (PUMP)
Species: Musa acuminata
Database: MapMan bin assignment (PLAZA 5.0)
Identifier: 2.4.2.3
Parent bin: Cellular respiration > oxidative phosphorylation > alternative NAD(P)H dehydrogenase activities

Genes assigned to this bin (3):
- Ma06_g35800
- Ma06_g16510
- Ma09_g03570
